FAD biosynthesis in Pseudomonas sihuiensis

Class: Cofactor biosynthesis. Proteins placed by automatic annotation (unreviewed entries).

Sub-pathway: FAD from FMN
Step 1 of 1: FAD synthase (EC 2.7.7.2); riboflavin kinase (EC 2.7.1.26). Genes: SAMN05216363_4966 (A0A1H2NA36)
  FMN + ATP + H(+) = FAD + diphosphate [RHEA:17237]
  riboflavin + ATP = FMN + ADP + H(+) [RHEA:14357]
